L-cysteine biosynthesis in Anaeromyxobacter dehalogenans 2CP-1

Class: Amino-acid biosynthesis. Proteins placed by automatic annotation (unreviewed entries).

Sub-pathway: L-cysteine from L-serine
Step 2 of 2: cysteine synthase (EC 2.5.1.47). Genes: A2cp1_2677 (B8JDG5), A2cp1_2853 (B8JEP4)
  O-acetyl-L-serine + hydrogen sulfide = L-cysteine + acetate [RHEA:14829]
